Heparan sulfate biosynthesis in Glossina austeni

Class: Glycan metabolism. Proteins placed by automatic annotation (unreviewed entries).

Member: protein xylosyltransferase (EC 2.4.2.26). Genes: GAUT017422 (A0A1A9UVT9)
  L-seryl-[protein] + UDP-alpha-D-xylose = 3-O-(beta-D-xylosyl)-L-seryl-[protein] + UDP + H(+) [RHEA:50192]
Other members. Genes: GAUT024956 (A0A1A9V3X6)
